# p53 signaling pathway - Haliaeetus albicilla (white-tailed eagle)
KEGG pathway hald04115
Organism: Haliaeetus albicilla (white-tailed eagle) (Eukaryotes > Animals > Birds > Accipitriformes)
Projected from a reference pathway through KEGG orthologs, so not all of it need apply to this organism.
Class: Cellular Processes > Cell growth and death

[Interactions and regulation (reference wiring, genes placed by orthology)]
CDKN1A/104323427 [CDKN1A] inhibits the complex of CDK6 + CCND2/CCND3 and CCNE1/CCNE2.
ATM activates CHEK2 by phosphorylation.
CASP8/104322668 [CASP8] activates CASP3.
SIAH1 acts indirectly on CYCS/104311940 [CYC].
CYCS/104311940 [CYC] activates CASP9.
CASP9 activates CASP3.
BID acts indirectly on CYCS/104311940 [CYC].
APAF1 activates CASP9.
MDM4 activates MDM2.

[Genes]
ATM (104319736): LOW QUALITY PROTEIN: serine-protein kinase ATM [K04728; EC 2.7.11.1]
CHEK2 (104310710): serine/threonine-protein kinase Chk2 [K06641; EC 2.7.11.1]
ATR (104310498): serine/threonine-protein kinase ATR [K06640; EC 2.7.11.1]
GORAB (104313735): RAB6-interacting golgin [K19748]
MDM2 (104318061): E3 ubiquitin-protein ligase Mdm2 isoform X1 [K06643; EC 2.3.2.27]
MDM4 (104317073): protein Mdm4 [K10127]
CDKN1A (104316843): uncharacterized protein LOC104316843 [K06625]
104323427: cyclin-dependent kinase inhibitor 1-like [K06625]
CCND2 (104312345): G1/S-specific cyclin-D2 [K10151]
CCND3 (104321311): G1/S-specific cyclin-D3-like [K10152]
CDK6 (104324742): cyclin-dependent kinase 6 [K02091; EC 2.7.11.22]
CCNE1 (104321626): G1/S-specific cyclin-E1 [K06626]
CCNE2 (104318505): G1/S-specific cyclin-E2 [K06626]
CCNB1 (104310543): G2/mitotic-specific cyclin-B1 [K05868]
CCNB2 (104312168): G2/mitotic-specific cyclin-B2 [K21770]
CDK1 (104319477): cyclin-dependent kinase 1 isoform X1 [K02087; EC 2.7.11.22, 2.7.11.23]
GTSE1 (104311251): G2 and S phase-expressed protein 1 [K10129]
FAS (104314681): tumor necrosis factor receptor superfamily member 6 [K04390]
PIDD1 (104318220): LOW QUALITY PROTEIN: p53-induced death domain-containing protein 1 [K10130]
CASP8 (104319289): caspase-8-like [K04398; EC 3.4.22.61]
104322668: caspase-8-like [K04398; EC 3.4.22.61]
BID (104322005): BH3-interacting domain death agonist [K04726]
BCL2L1 (104318294): bcl-2-like protein 1 [K04570]
TP53I3 (104324450): quinone oxidoreductase PIG3 [K10133; EC 1.6.5.5]
EI24 (104311162): etoposide-induced protein 2.4 homolog [K10134]
SHISA5 (104324814): protein shisa-5 [K10135]
104317005: p53 apoptosis effector related to PMP-22-like [K10136]
PERP (104317006): p53 apoptosis effector related to PMP-22-like [K10136]
ZMAT3 (104312502): zinc finger matrin-type protein 3 [K10137]
SIAH1 (104312852): E3 ubiquitin-protein ligase SIAH1 isoform X1 [K04506; EC 2.3.2.27]
104311940: LOW QUALITY PROTEIN: cytochrome c, somatic-like [K08738]
CYCS (104312454): cytochrome c [K08738]
APAF1 (104314532): apoptotic protease-activating factor 1 [K02084]
CASP9 (104314283): caspase-9 [K04399; EC 3.4.22.62]
CASP3 (104321147): caspase-3 [K02187; EC 3.4.22.56]
AIFM2 (104314451): apoptosis-inducing factor 2 [K22745]
IGF1 (104314428): insulin-like growth factor I [K05459]
CD82 (104323080): CD82 antigen [K06509]
THBS1 (104319393): thrombospondin-1 [K16857]
SERPINB5 (104317190): serpin B5 [K10139]
DDB2 (104317689): DNA damage-binding protein 2 isoform X1 [K10140]
RRM2 (104323396): ribonucleoside-diphosphate reductase subunit M2 [K10808; EC 1.17.4.1]
RRM2B (104311054): ribonucleoside-diphosphate reductase subunit M2 B [K10808; EC 1.17.4.1]
SESN3 (104311269): sestrin-3 [K10141]
104320659: sestrin-3-like isoform X1 [K10141]
SESN1 (104320819): sestrin-1 isoform X1 [K10141]
PTEN (104311181): phosphatidylinositol 3,4,5-trisphosphate 3-phosphatase and dual-specificity protein phosphatase PTEN [K01110; EC 3.1.3.16, 3.1.3.48, 3.1.3.67]
TSC2 (104322514): tuberin isoform X1 [K07207]
STEAP3 (104312509): metalloreductase STEAP3 isoform X1 [K10142; EC 1.16.1.-]
COP1 (104319735): E3 ubiquitin-protein ligase RFWD2-like [K10143; EC 2.3.2.27]
RCHY1 (104311537): RING finger and CHY zinc finger domain-containing protein 1 [K10144; EC 2.3.2.27]
CCNG1 (104311554): cyclin-G1 [K10145]
CCNG2 (104320852): cyclin-G2 [K10146]
PPM1D (104312342): protein phosphatase 1D [K10147; EC 3.1.3.16]
